MapMan bin: signalling > G-proteins;protein > targeting
Species: Chlamydomonas reinhardtii
Database: MapMan bin assignment (MapMan 3, JGI v5.5)
Parent bin: signalling > G-proteins;protein
Child terms with annotated genes: signalling > G-proteins;protein > targeting > chloroplast (1)

signalling > G-proteins;protein > targeting > chloroplast (1):
- CHLRE_06g252200v5 (uncharacterized protein)
